Non-phosphorylated Entner-Doudoroff pathway in Nibricoccus aquaticus HZ-65

Genome GCF_002310495.1 (Verrucomicrobiota); 8 of 11 orthologous groups present.

- Gdh, Glucose 1-dehydrogenase (COG1063; EC 1.1.1.47): CMV30_RS10930 (WP_096056059.1, 338 aa)
  (1) D-glucose + NADP(+) = D-glucono-1,5-lactone + NADPH + H(+). (2) D-glucose + NAD(+) = D-glucono-1,5-lactone + NADH + H(+)
- Gnl, Gluconolactonase (COG3386; EC 3.1.1.17): CMV30_RS05875 (WP_096055152.1, 279 aa), CMV30_RS06905 (WP_138223174.1, 3128 aa), CMV30_RS18725 (WP_138223385.1, 308 aa)
  D-glucono-1,5-lactone + H2O = D-gluconate + H(+)
- GntK, Gluconate kinase (COG3265; EC 2.7.1.12): CMV30_RS08100 (WP_096055547.1, 167 aa)
  D-gluconate + ATP = 6-phospho-D-gluconate + ADP + H(+)
- GntF, Gluconate kinase (COG1070; EC 2.7.1.12): CMV30_RS03285 (WP_096054692.1, 504 aa), CMV30_RS07780 (WP_096055485.1, 489 aa)
  D-gluconate + ATP = 6-phospho-D-gluconate + ADP + H(+)
- Gad, Gluconate dehydratase (COG4948; EC 4.2.1.39): CMV30_RS16270 (WP_096057003.1, 344 aa)
  D-gluconate = 2-dehydro-3-deoxy-D-gluconate + H2O
- CutA, Glyceraldehyde dehydrogenase large chain (COG1529; EC 1.2.99.8): CMV30_RS00445 (WP_096054200.1, 754 aa), CMV30_RS20580 (WP_096054212.1, 761 aa)
  D-glyceraldehyde + A + H2O = (R)-glycerate + AH2 + H(+)
- CutC, Glyceraldehyde dehydrogenase small chain (COG2080; EC 1.2.99.8): CMV30_RS00440 (WP_096054199.1, 155 aa), CMV30_RS00505 (WP_096054211.1, 167 aa)
  D-glyceraldehyde + A + H2O = (R)-glycerate + AH2 + H(+)
- GarK, Glycerate 2-kinase (COG1929; EC 2.7.1.165): CMV30_RS18625 (WP_096057429.1, 387 aa)
  (R)-glycerate + ATP = (2R)-2-phosphoglycerate + ADP + H(+)
Not found in this genome: Gld (COG2303), CutB (COG1319), GckA (COG2379)
